# Oxidative phosphorylation - Corynebacterium urogenitale
KEGG pathway cuo00190
Organism: Corynebacterium urogenitale (Prokaryotes > Bacteria > Actinomycetota > Corynebacterium)
The steps and any description are KEGG's general ones. This genome's genes are matched to them by orthology.
Class: Metabolism > Energy metabolism

Reactions:
Succinate + Quinone => Fumarate + Hydroquinone. Quinone + Succinate <=> Hydroquinone + Fumarate (R02164, EC 1.3.5.1). Catalysed by succinate dehydrogenase flavoprotein subunit: frdA (CUROG_09460); succinate dehydrogenase iron-sulfur subunit: frdB (CUROG_09455); succinate dehydrogenase cytochrome b subunit: sdhC (CUROG_09465).

Other genes on the map:
CUROG_04675: NADH dehydrogenase-like protein [K03885; EC 1.6.5.9]
aioB (CUROG_03710): Arsenite oxidase subunit AioB precursor [K03890; EC 7.1.1.8]
petB (CUROG_03715): Cytochrome b6 [K03891; EC 7.1.1.8]
qcrC (CUROG_03705): Menaquinol-cytochrome c reductase cytochrome c subunit [K03889; EC 7.1.1.8]
ctaB (CUROG_05040): Protoheme IX farnesyltransferase [K02257; EC 2.5.1.141]
ctaF (CUROG_03690): Cytochrome c oxidase polypeptide 4 [K27109; EC 7.1.1.9]
ctaE (CUROG_03700): Cytochrome c oxidase subunit 3 [K02276; EC 7.1.1.9]
ctaD (CUROG_02695): Cytochrome c oxidase subunit 1 [K02274; EC 7.1.1.9]
ctaC (CUROG_03685): Cytochrome c oxidase subunit 2 precursor [K02275; EC 7.1.1.9]
ctaA (CUROG_05035): Heme [K02259; EC 1.17.99.9]
atpA (CUROG_06730): ATP synthase subunit alpha [K02111; EC 7.1.2.2, 7.2.2.1]
atpD (CUROG_06720): ATP synthase subunit beta [K02112; EC 7.1.2.2, 7.2.2.1]
atpG (CUROG_06725): ATP synthase gamma chain [K02115]
atpH (CUROG_06735): ATP synthase subunit delta [K02113]
atpC (CUROG_06715): ATP synthase epsilon chain [K02114]
atpB (CUROG_06750): ATP synthase subunit a [K02108]
atpF (CUROG_06740): ATP synthase subunit b [K02109]
atpE (CUROG_06745): ATP synthase subunit c [K02110]
ppa (CUROG_01685): Inorganic pyrophosphatase [K01507; EC 3.6.1.1]
CUROG_01665: Polyphosphate kinase 2 (PPK2) [K22468; EC 2.7.4.34]
CUROG_07575: Polyphosphate kinase 2 (PPK2) [K22468; EC 2.7.4.34]

Modules complete in this genome:
Cytochrome bc1 complex respiratory unit (M00151)
Cytochrome c oxidase, prokaryotes (M00155)
F-type ATPase, prokaryotes and chloroplasts (M00157)
